3-deoxy-D-manno-octulosonate biosynthesis in Ditibartonella choladocola

Class: Carbohydrate biosynthesis. Proteins placed by automatic annotation (unreviewed entries).

Sub-pathway: 3-deoxy-D-manno-octulosonate from D-ribulose 5-phosphate
Step 2 of 3: 3-deoxy-8-phosphooctulonate synthase (EC 2.5.1.55). Genes: kdsA (BBC0122_009240, A0A1U9MH53)
  D-arabinose 5-phosphate + phosphoenolpyruvate + H2O = 3-deoxy-alpha-D-manno-2-octulosonate-8-phosphate + phosphate [RHEA:14053]
